A KEGG organism pathway
Organism: Klebsiella ornithinolytica S12 (Prokaryotes > Bacteria > Enterobacteria > Klebsiella)
Projected from a reference pathway through KEGG orthologs, so not all of it need apply to this organism.

## Genes
- TE10_24240: membrane protein [K12340]
- TE10_06540: general secretion pathway protein GspD [K02453]
- TE10_06560: pullulanase [K02465]
- TE10_06545: pullulanase [K02452]
- TE10_06530: type II secretion protein F [K02455]
- TE10_06525: general secretion pathway protein GspG [K02456]
- TE10_06520: pullulanase [K02457]
- TE10_06515: general secretion pathway protein GspI [K02458]
- TE10_06510: general secretion pathway protein GspJ [K02459]
- TE10_06505: pullulanase [K02460]
- TE10_06500: general secretion pathway protein GspL [K02461]
- TE10_06495: general secretion pathway protein GspM [K02462]
- TE10_06535: general secretion pathway protein GspE [K02454; EC 7.4.2.8]
- TE10_06485: prepilin peptidase [K02464; EC 3.4.23.43, 2.1.1.-]
- secD (TE10_07555): preprotein translocase subunit SecD [K03072]
- TE10_07560: preprotein translocase subunit SecF [K03074]
- secE (TE10_03415): preprotein translocase subunit SecE [K03073]
- secG (TE10_24885): preprotein translocase subunit SecG [K03075]
- secY (TE10_00105): preprotein translocase subunit SecY [K03076]
- yajC (TE10_07550): preprotein translocase subunit YajC [K03210]
- TE10_02225: membrane protein insertase [K03217]
- secA (TE10_06260): preprotein translocase subunit SecA [K03070; EC 7.4.2.8]
- TE10_06255: SecA regulator SecM [K13301]
- TE10_00715: cell division protein FtsY [K03110]
- TE10_01465: preprotein translocase subunit SecB [K03071]
- TE10_21540: signal recognition particle [K03106; EC 3.6.5.4]
- TE10_03290: preprotein translocase subunit TatA [K03116]
- TE10_03295: preprotein translocase [K03117]
- TE10_03300: twin-arginine protein translocation system subunit TatC [K03118]
- tatE (TE10_09110): preprotein translocase subunit SecE [K03425]
- TE10_17840: type IV secretion protein Rhs [K11904]
- TE10_23925: type IV secretion protein Rhs [K11904]
- TE10_04745: Hcp1 family type VI secretion system effector [K11903]
- TE10_05025: Hcp1 family type VI secretion system effector [K11903]
- TE10_05425: Hcp1 family type VI secretion system effector [K11903]
- TE10_08075: Hcp family T6SS protein CtsH1 [K11903]
- TE10_17285: Hcp family T6SS protein CtsH1 [K11903]
- TE10_17850: Hcp family T6SS protein CtsH1 [K11903]
- TE10_23475: Hcp family T6SS protein CtsH1 [K11903]
- TE10_24500: Hcp1 family type VI secretion system effector [K11903]
- TE10_17755: type VI secretion protein [K11906]
- TE10_17775: type VI secretion protein VasK [K11891]
- TE10_17860: membrane protein [K11892]
- TE10_17845: ATPase [K11907]

This pathway is Bacterial secretion system - Klebsiella ornithinolytica S12.
KEGG pathway ron03070
Class: Environmental Information Processing > Membrane transport

Gram-negative bacteria secrete a wide range of proteins whose functions include biogenesis of organelles, such as pilli and flagella, nutrient acquisition, virulence, and efflux of drugs and other toxins. Six distinct secretion systems have been shown to mediate protein export through the inner and outer membranes of Gram-negative bacteria. These pathways are highly conserved throughout the Gram-negative bacterial species. In Gram-positive bacteria, secreted proteins are commonly translocated across the single membrane by the Sec pathway or the two-arginine (Tat) pathway.
